Organism: Oceanobacillus iheyensis HTE831. Proteins placed by automatic annotation (unreviewed entries).

Other members. Genes: OB1128 (Q8CUH9)

Pathway: dTDP-L-rhamnose biosynthesis (carbohydrate biosynthesis) in Oceanobacillus iheyensis HTE831.
